Rbpms2
Organism: Rattus norvegicus (translated from human by orthology)
Identifier: B5DFF2
Protein name: RNA binding protein, mRNA processing factor 2

Regulation collected from pathway and interaction resources:
1. Binding partners, no direction known: A0A8I6A8H7 [HuRI, IntAct; PMID 32296183]; Esrp1 [HINT, HuRI, IntAct; PMID 33961781, 32296183]; Pcbp1 [HuRI, IntAct; PMID 32296183]; Rbfox2 [HINT, HuRI, IntAct; PMID 33961781, 32296183]; Rbpms [HINT, HuRI; PMID 33961781]; Rbpms2 [HINT, HuRI; PMID 25064856]